jasmonic acid biosynthesis

Organism: Kalanchoe fedtschenkoi
Source: KfedtschenkoiCyc enzyme list, placed on PMN pathways by enzyme name (computationally predicted pathway/genome database)

Identifier: PWY-735
Synonyms: jasmonate biosynthesis
Pathway class: Jasmonate Biosynthesis; Fatty Acid Derivative Biosynthesis
Evidence in the reference record: computational

Summary (from the reference record of this pathway):
Jasmonic acid (JA), its cyclic precursors and derivatives are collectively referred to as jasmonates (JAs). Jasmonates are important intracellular regulators mediating diverse developmental processes, such as seed germination, flower and fruit development, leaf abscission, and senescence [PMID 11607536]. In addition, jasmonates induce plant defense responses against a group of pathogens [PMID 10066616] and mechanical or herbivorous insect-driven wounding [PMID 1594598]. JA biosynthesis starts with the conversion of linolenate to 12-oxo-phytodienoate (OPDA) in the chloroplast, by sequential actions of lipoxygenase (LOX), allene oxide synthase (AOS) and allene oxide cyclase (AOC). OPDA once formed in the chloroplast needs to be transported into the peroxisome where it is reduced by OPDA reductase to give rise to 3-oxo-2(cis-2'-pentenyl)-cyclopentane-1-octanoate (OPC8). OPC8, in its CoA form, is converted to JA by shortening six carbons from the octanoate side chain via three cycles of beta oxidation. The final steps of JA synthesis is catalyzed by three core enzymes of the beta-oxidation cycle, acyl-CoA oxidase (ACX), multifunctional protein containing 2-trans-enoyl-CoA hydratase and 3-hydroxyacyl-CoA dehydrogenase activities, and 3-ketoacyl-CoA thiolase (KAT). JA biosynthesis is regulated at the transcriptional level. Strong correlation of gene expression of the Arabidopsis OPR3 (At2g06050) with 13-LOX (At1g72520, At1g17420), AOC (At3g25780), AOS (At5g42650) and OPCL1 (At1g20510) was reported in [PMID 16963437].

Steps:
1. dioxygen + α-linolenate => 13(S)-HPOTE (EC 1.13.11.12; RXN-1321)
   enzyme: linolenate 13S-lipoxygenase, encoded by Kaladp0422s0001, Kaladp0422s0002, Kaladp0422s0004, Kaladp0043s0265, Kaladp0747s0006, Kaladp0747s0007, Kaladp0747s0009, Kaladp0906s0001, Kaladp0011s1167, Kaladp0088s0077, Kaladp0088s0078, Kaladp0025s0003, Kaladp0024s0445, Kaladp0867s0028
2. 13(S)-HPOTE => H2O + (9Z,13S,15Z)-12,13-epoxyoctadeca-9,11,15-trienoate (EC 4.2.1.92; RXN1F-19)
   enzyme: allene oxide synthase, encoded by Kaladp0030s0099, Kaladp0020s0135, Kaladp0095s0727
3. (9Z,13S,15Z)-12,13-epoxyoctadeca-9,11,15-trienoate => 12-oxo-cis-10,15-phytodienoate (EC 5.3.99.6; ALLENE-OXIDE-CYCLASE-RXN)
   enzyme: allene oxide cyclase, encoded by Kaladp0020s0135, Kaladp0040s0711, Kaladp0050s0290
4. H+ + NADPH + 12-oxo-cis-10,15-phytodienoate => NADP+ + 3-oxo-2-(cis-2'-pentenyl)-cyclopentane-1-octanoate (EC 1.3.1.42; 12-OXOPHYTODIENOATE-REDUCTASE-RXN)
   enzyme: 12-oxophytodienoate reductase, encoded by Kaladp0011s0109, Kaladp0075s0027, Kaladp0024s0039, Kaladp0067s0111, Kaladp0067s0109, Kaladp0674s0088, Kaladp0001s0069, Kaladp0001s0070
5. 3-oxo-2-(cis-2'-pentenyl)-cyclopentane-1-octanoate + coenzyme A + ATP => 3-oxo-2-(cis-2'-pentenyl)-cyclopentane-1-octanoyl-CoA + AMP + diphosphate (EC 6.2.1; RXN-10695)
   enzyme: 3-oxo-2-(2'-[Z]-pentenyl)cyclopentane-1-octanoate CoA ligase, encoded by Kaladp0053s0239, Kaladp0011s0570, Kaladp0967s0021, Kaladp0081s0243, Kaladp0081s0245, Kaladp0081s0355, Kaladp0081s0247, Kaladp0040s0608, Kaladp0024s0693, Kaladp0056s0002, Kaladp0071s0373, Kaladp0086s0050, Kaladp0002s0076
6. 3-oxo-2-(cis-2'-pentenyl)-cyclopentane-1-octanoyl-CoA + dioxygen => 3-oxo-2-(cis-2'-pentenyl)-cyclopentane-1-(E-octa-2-enoyl)-CoA + hydrogen peroxide (EC 1.3.3.6; RXN-10696)
   enzyme: fatty-acyl coenzyme A oxidase, encoded by Kaladp0418s0001, Kaladp0844s0010, Kaladp1222s0034
7. 3-oxo-2-(cis-2'-pentenyl)-cyclopentane-1-(E-octa-2-enoyl)-CoA + H2O => 3-oxo-2-(cis-2'-pentenyl)-cyclopentane-1-(3R-hydroxyoctanoyl)-CoA (EC 4.2.1.17; RXN-10697)
   no enzyme is linked to this step in the database
8. NAD+ + 3-oxo-2-(cis-2'-pentenyl)-cyclopentane-1-(3R-hydroxyoctanoyl)-CoA => NADH + H+ + 3-oxo-2-(cis-2'-pentenyl)-cyclopentane-1-(3-oxooctanoyl)-CoA (EC 1.1.1.35; RXN-10698)
   no enzyme is linked to this step in the database
9. 3-oxo-2-(cis-2'-pentenyl)-cyclopentane-1-(3-oxooctanoyl)-CoA + coenzyme A => 3-oxo-2-(cis-2'-pentenyl)-cyclopentane-1-hexanoyl-CoA + acetyl-CoA (EC 2.3.1.16; RXN-10699)
   no enzyme is linked to this step in the database
10. 3-oxo-2-(cis-2'-pentenyl)-cyclopentane-1-hexanoyl-CoA + dioxygen => 3-oxo-2-(cis-2'-pentenyl)-cyclopentane-1-(E-hexa-2-enoyl)-CoA + hydrogen peroxide (EC 1.3.3.6; RXN-10706)
   enzyme: fatty-acyl coenzyme A oxidase, encoded by Kaladp0418s0001, Kaladp0844s0010, Kaladp1222s0034
11. 3-oxo-2-(cis-2'-pentenyl)-cyclopentane-1-(E-hexa-2-enoyl)-CoA + H2O => 3-oxo-2-(cis-2'-pentenyl)-cyclopentane-1-(3R-hydroxyhexanoyl)-CoA (EC 4.2.1.17; RXN-10704)
   no enzyme is linked to this step in the database
12. NAD+ + 3-oxo-2-(cis-2'-pentenyl)-cyclopentane-1-(3R-hydroxyhexanoyl)-CoA => NADH + H+ + 3-oxo-2-(cis-2'-pentenyl)-cyclopentane-1-(3-oxohexanoyl)-CoA (EC 1.1.1.35; RXN-10702)
   no enzyme is linked to this step in the database
13. 3-oxo-2-(cis-2'-pentenyl)-cyclopentane-1-(3-oxohexanoyl)-CoA + coenzyme A => 3-oxo-2-(cis-2'-pentenyl)-cyclopentane-1-butanoyl-CoA + acetyl-CoA (EC 2.3.1.16; RXN-10700)
   no enzyme is linked to this step in the database
14. 3-oxo-2-(cis-2'-pentenyl)-cyclopentane-1-butanoyl-CoA + dioxygen => 3-oxo-2-(cis-2'-pentenyl)-cyclopentane-1-(E-buta-2-enoyl)-CoA + hydrogen peroxide (EC 1.3.3.6; RXN-10707)
   no enzyme is linked to this step in the database
15. 3-oxo-2-(cis-2'-pentenyl)-cyclopentane-1-(E-buta-2-enoyl)-CoA + H2O => 3-oxo-2-(cis-2'-pentenyl)-cyclopentane-1-(3R-hydroxybutanoyl)-CoA (EC 4.2.1.17; RXN-10705)
   no enzyme is linked to this step in the database
16. NAD+ + 3-oxo-2-(cis-2'-pentenyl)-cyclopentane-1-(3R-hydroxybutanoyl)-CoA => NADH + H+ + 3-oxo-2-(cis-2'-pentenyl)-cyclopentane-1-(3-oxobutanoyl)-CoA (EC 1.1.1.35; RXN-10703)
   no enzyme is linked to this step in the database
17. 3-oxo-2-(cis-2'-pentenyl)-cyclopentane-1-(3-oxobutanoyl)-CoA + coenzyme A => (+)-7-epi-jasmonoyl-CoA + acetyl-CoA (EC 2.3.1.16; RXN-10701)
   no enzyme is linked to this step in the database
18. (+)-7-epi-jasmonoyl-CoA + H2O => H+ + (+)-7-epi-jasmonate + coenzyme A (EC 3.1.2.20; RXN-10708)
   no enzyme is linked to this step in the database
19. (+)-7-epi-jasmonate <=> (-)-jasmonate (RXN-745; spontaneous)

Genes (43): Kaladp0422s0001, Kaladp0422s0002, Kaladp0422s0004, Kaladp0043s0265, Kaladp0747s0006, Kaladp0747s0007, Kaladp0747s0009, Kaladp0906s0001, Kaladp0011s1167, Kaladp0088s0077, Kaladp0088s0078, Kaladp0025s0003, Kaladp0024s0445, Kaladp0867s0028, Kaladp0030s0099, Kaladp0020s0135, Kaladp0095s0727, Kaladp0040s0711, Kaladp0050s0290, Kaladp0011s0109, Kaladp0075s0027, Kaladp0024s0039, Kaladp0067s0111, Kaladp0067s0109, Kaladp0674s0088, Kaladp0001s0069, Kaladp0001s0070, Kaladp0053s0239, Kaladp0011s0570, Kaladp0967s0021, Kaladp0081s0243, Kaladp0081s0245, Kaladp0081s0355, Kaladp0081s0247, Kaladp0040s0608, Kaladp0024s0693, Kaladp0056s0002, Kaladp0071s0373, Kaladp0086s0050, Kaladp0002s0076, Kaladp0418s0001, Kaladp0844s0010, Kaladp1222s0034
